Phosphatidylglycerol biosynthesis in Rheinheimera mesophila

Class: Phospholipid metabolism. Proteins placed by automatic annotation (unreviewed entries).

Sub-pathway: phosphatidylglycerol from CDP-diacylglycerol
Step 2 of 2: phosphatidylglycerophosphatase (EC 3.1.3.27). Genes: EIK76_15095 (A0A3P3QFE1)
  a 1,2-diacyl-sn-glycero-3-phospho-(1'-sn-glycero-3'-phosphate) + H2O = a 1,2-diacyl-sn-glycero-3-phospho-(1'-sn-glycerol) + phosphate [RHEA:33751]
